Pathway: Protein export - Methanolobus mangrovi
KEGG pathway mmav03060
Organism: Methanolobus mangrovi (Prokaryotes > Archaea > Methanobacteriota > Methanolobus)
Derived from the reference map by orthology, which does not show that the pathway is active here.
Class: Genetic Information Processing > Folding, sorting and degradation

Genes
- secY (RE476_07275): preprotein translocase subunit SecY [K03076]
- RE476_11865: preprotein translocase subunit SecD [K03072]
- RE476_11870: protein translocase subunit SecF [K03074]
- RE476_08580: signal recognition particle protein Srp54 [K03106; EC 3.6.5.4]
- ftsY (RE476_04945): signal recognition particle-docking protein FtsY [K03110]
- RE476_08995: protein translocase SEC61 complex subunit gamma [K07342]
- RE476_11995: signal recognition particle protein Srp19 [K03105]
- RE476_10070: signal peptidase I [K13280; EC 3.4.21.89]
